Organism: Arabidopsis thaliana
Source: MapMan bin assignment (Mercator4 X4, Ensembl Plants 39)

Genes assigned to this bin (1):
- RAD9 (cell cycle checkpoint control protein family)

MapMan bin: Cell cycle > mitosis and meiosis > sister chromatid separation > spindle assembly checkpoint machinery > RAD9 checkpoint protein
Identifier: 13.3.5.5.8
Parent bin: Cell cycle > mitosis and meiosis > sister chromatid separation > spindle assembly checkpoint machinery
